Glycolysis in Streptococcus canis

Class: Carbohydrate degradation. Proteins placed by automatic annotation (unreviewed entries).

Sub-pathway: D-glyceraldehyde 3-phosphate and glycerone phosphate from D-glucose
Step 2 of 4: glucose-6-phosphate isomerase (EC 5.3.1.9). Genes: pgi (FMV2238Y02_17990, A0A3P5XS88)
  alpha-D-glucose 6-phosphate = beta-D-fructose 6-phosphate [RHEA:11816]
Step 3 of 4: 6-phosphofructokinase (EC 2.7.1.11). Genes: pfkA (FMV2238Y02_03990, A0A2D4DPS9)
  beta-D-fructose 6-phosphate + ATP = beta-D-fructose 1,6-bisphosphate + ADP + H(+) [RHEA:16109]

Sub-pathway: D-glyceraldehyde 3-phosphate from glycerone phosphate
Step 1 of 1: triose-phosphate isomerase (EC 5.3.1.1). Genes: tpiA (FMV2238Y02_09890, A0A3P5Y273)
  D-glyceraldehyde 3-phosphate = dihydroxyacetone phosphate [RHEA:18585]

Sub-pathway: pyruvate from D-glyceraldehyde 3-phosphate
Step 2 of 5: phosphoglycerate kinase (EC 2.7.2.3). Genes: pgk (FMV2238Y02_20560, A0A2D4DRG7)
  (2R)-3-phosphoglycerate + ATP = (2R)-3-phospho-glyceroyl phosphate + ADP [RHEA:14801]
Step 3 of 5: phosphoglycerate mutase (2,3-diphosphoglycerate-dependent) (EC 5.4.2.11); phosphoglycerate mutase (2,3-diphosphoglycerate-independent) (EC 5.4.2.12). Genes: gpmA_2 (FMV2238Y02_17200, A0A3P5Y7R7)
  (2R)-2-phosphoglycerate = (2R)-3-phosphoglycerate [RHEA:15901]
Step 4 of 5: phosphopyruvate hydratase (EC 4.2.1.11). Genes: eno (FMV2238Y02_03820, A0A2D4DNT6)
  (2R)-2-phosphoglycerate = phosphoenolpyruvate + H2O [RHEA:10164]
Step 5 of 5: pyruvate kinase (EC 2.7.1.40). Genes: pyk (FMV2238Y02_03980, A0A3P5XMN3)
  pyruvate + ATP = phosphoenolpyruvate + ADP + H(+) [RHEA:18157]

Not placed at a step:
Other members. Genes: pyk (H2DP02)
